A KEGG organism pathway
Organism: Haemophilus seminalis (Prokaryotes > Bacteria > other Gammaproteobacteria > Haemophilus)
Projected from a reference pathway through KEGG orthologs, so not all of it need apply to this organism.

Genes:
L3077_00160: 16S ribosomal RNA [K01977]
L3077_00360: 16S ribosomal RNA [K01977]
L3077_02170: 16S ribosomal RNA [K01977]
L3077_02485: 16S ribosomal RNA [K01977]
L3077_03040: 16S ribosomal RNA [K01977]
L3077_05365: 16S ribosomal RNA [K01977]
L3077_00150: 23S ribosomal RNA [K01980]
L3077_00350: 23S ribosomal RNA [K01980]
L3077_02185: 23S ribosomal RNA [K01980]
L3077_02500: 23S ribosomal RNA [K01980]
L3077_03055: 23S ribosomal RNA [K01980]
L3077_05375: 23S ribosomal RNA [K01980]
rrf (L3077_00145): 5S ribosomal RNA [K01985]
rrf (L3077_00345): 5S ribosomal RNA [K01985]
rrf (L3077_02190): 5S ribosomal RNA [K01985]
rrf (L3077_02195): 5S ribosomal RNA [K01985]
rrf (L3077_02505): 5S ribosomal RNA [K01985]
rrf (L3077_03060): 5S ribosomal RNA [K01985]
rrf (L3077_05380): 5S ribosomal RNA [K01985]
rpsA (L3077_07950): 30S ribosomal protein S1 [K02945]
rpsB (L3077_03895): 30S ribosomal protein S2 [K02967]
rpsC (L3077_02900): 30S ribosomal protein S3 [K02982]
rpsD (L3077_02990): 30S ribosomal protein S4 [K02986]
rpsE (L3077_02955): 30S ribosomal protein S5 [K02988]
rpsF (L3077_02585): 30S ribosomal protein S6 [K02990]
rpsG (L3077_01380): 30S ribosomal protein S7 [K02992]
rpsH (L3077_02940): 30S ribosomal protein S8 [K02994]
rpsI (L3077_06735): 30S ribosomal protein S9 [K02996]
rpsJ (L3077_02865): 30S ribosomal protein S10 [K02946]
rpsK (L3077_02985): 30S ribosomal protein S11 [K02948]
rpsL (L3077_01385): 30S ribosomal protein S12 [K02950]
rpsM (L3077_02980): 30S ribosomal protein S13 [K02952]
rpsN (L3077_02935): 30S ribosomal protein S14 [K02954]
rpsO (L3077_07270): 30S ribosomal protein S15 [K02956]
rpsP (L3077_04300): 30S ribosomal protein S16 [K02959]
rpsQ (L3077_02915): 30S ribosomal protein S17 [K02961]
rpsR (L3077_02595): 30S ribosomal protein S18 [K02963]
rpsS (L3077_02890): 30S ribosomal protein S19 [K02965]
rpsT (L3077_03125): 30S ribosomal protein S20 [K02968]
rpsU (L3077_02615): 30S ribosomal protein S21 [K02970]
rplA (L3077_02690): 50S ribosomal protein L1 [K02863]
rplB (L3077_02885): 50S ribosomal protein L2 [K02886]
rplC (L3077_02870): 50S ribosomal protein L3 [K02906]
rplD (L3077_02875): 50S ribosomal protein L4 [K02926]
rplE (L3077_02930): 50S ribosomal protein L5 [K02931]
rplF (L3077_02945): 50S ribosomal protein L6 [K02933]
rplI (L3077_02600): 50S ribosomal protein L9 [K02939]
rplJ (L3077_01420): 50S ribosomal protein L10 [K02864]
rplK (L3077_02685): 50S ribosomal protein L11 [K02867]
rplL (L3077_01425): 50S ribosomal protein L7/L12 [K02935]
rplM (L3077_06740): 50S ribosomal protein L13 [K02871]
rplN (L3077_02920): 50S ribosomal protein L14 [K02874]
rplO (L3077_02965): 50S ribosomal protein L15 [K02876]
rplP (L3077_02905): 50S ribosomal protein L16 [K02878]
rplQ (L3077_03000): 50S ribosomal protein L17 [K02879]
rplR (L3077_02950): 50S ribosomal protein L18 [K02881]
rplS (L3077_04285): 50S ribosomal protein L19 [K02884]
rplT (L3077_06640): 50S ribosomal protein L20 [K02887]
rplU (L3077_03355): 50S ribosomal protein L21 [K02888]
rplV (L3077_02895): 50S ribosomal protein L22 [K02890]
rplW (L3077_02880): 50S ribosomal protein L23 [K02892]
rplX (L3077_02925): 50S ribosomal protein L24 [K02895]
rplY (L3077_05620): 50S ribosomal protein L25 [K02897]
rpmA (L3077_03360): 50S ribosomal protein L27 [K02899]
rpmB (L3077_09055): 50S ribosomal protein L28 [K02902]
rpmC (L3077_02910): 50S ribosomal protein L29 [K02904]
rpmD (L3077_02960): 50S ribosomal protein L30 [K02907]
rpmE (L3077_03195): 50S ribosomal protein L31 [K02909]
rpmF (L3077_08960): 50S ribosomal protein L32 [K02911]
rpmG (L3077_09050): 50S ribosomal protein L33 [K02913]
rpmH (L3077_09140): 50S ribosomal protein L34 [K02914]
rpmI (L3077_06645): 50S ribosomal protein L35 [K02916]
rpmJ (L3077_02975): 50S ribosomal protein L36 [K02919]

The pathway described above: Ribosome - Haemophilus seminalis
KEGG pathway hsem03010
Class: Genetic Information Processing > Translation
